Spermidine biosynthesis in Bombella intestini

Class: Amine and polyamine biosynthesis. Proteins placed by automatic annotation (unreviewed entries).

Sub-pathway: spermidine from putrescine
Step 1 of 1: spermidine synthase (EC 2.5.1.16). Genes: speE (AL01_07820, A0A1S8GP38)
  S-adenosyl 3-(methylsulfanyl)propylamine + putrescine = S-methyl-5'-thioadenosine + spermidine + H(+) [RHEA:12721]
